Organism: Mycobacterium paraffinicum. Proteins placed by automatic annotation (unreviewed entries).

Sub-pathway: GMP from XMP (L-Gln route)
Step 1 of 1: GMP synthase (glutamine-hydrolyzing) (EC 6.3.5.2). Genes: guaA (BRW65_27255, A0A1Q4HFI2)
  XMP + L-glutamine + ATP + H2O = GMP + L-glutamate + AMP + diphosphate + 2 H(+) [RHEA:11680]

Pathway: GMP biosynthesis (purine metabolism) in Mycobacterium paraffinicum.
